Phenylalanine metabolism - Acinetobacter lwoffii
KEGG pathway alw00360
Organism: Acinetobacter lwoffii (Prokaryotes > Bacteria > other Gammaproteobacteria > Acinetobacter)
Projected from a reference pathway through KEGG orthologs, so not all of it need apply to this organism.
Class: Metabolism > Amino acid metabolism

Phenylacetate degradation, phenylaxetate => acetyl-CoA/succinyl-CoA (module M00878, partly present)
1. Phenylacetic acid => Phenylacetyl-CoA. ATP + Phenylacetic acid + CoA <=> AMP + Diphosphate + Phenylacetyl-CoA (R02539, EC 6.2.1.30). Catalysed by phenylacetate-CoA ligase: paaF (FOB21_13070).
2. Phenylacetyl-CoA => 2-(1,2-Epoxy-1,2-dihydrophenyl)acetyl-CoA. Phenylacetyl-CoA + Oxygen + NADPH + H+ <=> 2-(1,2-Epoxy-1,2-dihydrophenyl)acetyl-CoA + H2O + NADP+ (R09838, EC 1.14.13.149). Catalysed by ring-1,2-phenylacetyl-CoA epoxidase subunit PaaA: paaA (FOB21_13025); ring-1,2-phenylacetyl-CoA epoxidase subunit PaaB: FOB21_13030; ring-1,2-phenylacetyl-CoA epoxidase subunit PaaC: paaC (FOB21_13035); ring-1,2-phenylacetyl-CoA epoxidase subunit PaaD: paaJ (FOB21_13040); ring-1,2-phenylacetyl-CoA epoxidase subunit PaaE: paaK (FOB21_13045).
3. 2-(1,2-Epoxy-1,2-dihydrophenyl)acetyl-CoA <=> 2-Oxepin-2(3H)-ylideneacetyl-CoA (R09837, EC 5.3.3.18). Catalysed by 2-(1,2-epoxy-1,2-dihydrophenyl)acetyl-CoA isomerase: FOB21_13055, FOB21_01505.
4. 2-Oxepin-2(3H)-ylideneacetyl-CoA => 3-Oxo-5,6-dehydrosuberyl-CoA semialdehyde. 2-Oxepin-2(3H)-ylideneacetyl-CoA + H2O <=> 3-Oxo-5,6-dehydrosuberyl-CoA semialdehyde (R09836, EC 3.3.2.12). Catalysed by oxepin-CoA hydrolase / 3-oxo-5,6-dehydrosuberyl-CoA semialdehyde dehydrogenase: paaZ (FOB21_13020).
5. 3-Oxo-5,6-dehydrosuberyl-CoA semialdehyde => 3-Oxo-5,6-dehydrosuberyl-CoA. 3-Oxo-5,6-dehydrosuberyl-CoA semialdehyde + NADP+ + H2O <=> 3-Oxo-5,6-dehydrosuberyl-CoA + NADPH + H+ (R09820, EC 1.2.1.91). Catalysed by oxepin-CoA hydrolase / 3-oxo-5,6-dehydrosuberyl-CoA semialdehyde dehydrogenase: paaZ.
6. 3-Oxo-5,6-dehydrosuberyl-CoA => 5-Carboxy-2-pentenoyl-CoA. 3-Oxo-5,6-dehydrosuberyl-CoA + CoA <=> 5-Carboxy-2-pentenoyl-CoA + Acetyl-CoA (R09839, EC 2.3.1.223). Catalysed by 2-(1,2-epoxy-1,2-dihydrophenyl)acetyl-CoA isomerase: FOB21_13055, FOB21_01505.
7. 5-Carboxy-2-pentenoyl-CoA => (3S)-3-Hydroxyadipyl-CoA. 5-Carboxy-2-pentenoyl-CoA + H2O <=> (3S)-3-Hydroxyadipyl-CoA (R06942, EC 4.2.1.17). Catalysed by enoyl-CoA hydratase: FOB21_13050, FOB21_01425, FOB21_01535.
8. (3S)-3-Hydroxyadipyl-CoA => 3-Oxoadipyl-CoA. (3S)-3-Hydroxyadipyl-CoA + NAD+ <=> 3-Oxoadipyl-CoA + NADH + H+ (R06941, EC 1.1.1.157). Catalysed by 3-hydroxybutyryl-CoA dehydrogenase: FOB21_01530, FOB21_13060.
9. 3-Oxoadipyl-CoA => Succinyl-CoA. Reaction R00829. No gene is listed for this step.

Further reactions
- trans-Cinnamate => cis-3-(3-Carboxyethenyl)-3,5-cyclohexadiene-1,2-diol. trans-Cinnamate + Oxygen + NADH + H+ <=> cis-3-(3-Carboxyethenyl)-3,5-cyclohexadiene-1,2-diol + NAD+ (R06783, EC 1.14.12.19). Catalysed by 3-phenylpropionate/trans-cinnamate dioxygenase ferredoxin reductase component: FOB21_11765; 3-phenylpropionate/trans-cinnamate dioxygenase subunit alpha: FOB21_11740; 3-phenylpropionate/trans-cinnamate dioxygenase subunit beta: FOB21_11745; 3-phenylpropionate/trans-cinnamate dioxygenase ferredoxin component: FOB21_11750.
- trans-3-Hydroxycinnamate => trans-2,3-Dihydroxycinnamate. trans-3-Hydroxycinnamate + Oxygen + NADH + H+ <=> trans-2,3-Dihydroxycinnamate + H2O + NAD+ (R06787, EC 1.14.13.127). Catalysed by 3-(3-hydroxy-phenyl)propionate hydroxylase: FOB21_05850.
- trans-2,3-Dihydroxycinnamate => 2-Hydroxy-6-ketononatrienedioate. trans-2,3-Dihydroxycinnamate + Oxygen <=> 2-Hydroxy-6-ketononatrienedioate (R06788, EC 1.13.11.16). Catalysed by 2,3-dihydroxyphenylpropionate 1,2-dioxygenase: FOB21_11760.
- 2-Hydroxy-2,4-pentadienoate => 4-Hydroxy-2-oxopentanoate. 2-Hydroxy-2,4-pentadienoate + H2O <=> 4-Hydroxy-2-oxopentanoate (R02601, EC 4.2.1.80). Catalysed by 2-keto-4-pentenoate hydratase: FOB21_11700.
- 3-(2,3-Dihydroxyphenyl)propanoate => 2-Hydroxy-6-oxonona-2,4-diene-1,9-dioate. 3-(2,3-Dihydroxyphenyl)propanoate + Oxygen <=> 2-Hydroxy-6-oxonona-2,4-diene-1,9-dioate (R04376, EC 1.13.11.16). Catalysed by 2,3-dihydroxyphenylpropionate 1,2-dioxygenase: FOB21_11760.
- 3-(3-Hydroxyphenyl)propanoic acid => 3-(2,3-Dihydroxyphenyl)propanoate. 3-(3-Hydroxyphenyl)propanoic acid + Oxygen + NADH + H+ <=> 3-(2,3-Dihydroxyphenyl)propanoate + H2O + NAD+ (R06786, EC 1.14.13.127). Catalysed by 3-(3-hydroxy-phenyl)propionate hydroxylase: FOB21_05850.
- Phenylpropanoate => cis-3-(Carboxy-ethyl)-3,5-cyclo-hexadiene-1,2-diol. Phenylpropanoate + Oxygen + NADH + H+ <=> cis-3-(Carboxy-ethyl)-3,5-cyclo-hexadiene-1,2-diol + NAD+ (R06782, EC 1.14.12.19). Catalysed by 3-phenylpropionate/trans-cinnamate dioxygenase ferredoxin reductase component: FOB21_11765; 3-phenylpropionate/trans-cinnamate dioxygenase subunit alpha: FOB21_11740; 3-phenylpropionate/trans-cinnamate dioxygenase subunit beta: FOB21_11745; 3-phenylpropionate/trans-cinnamate dioxygenase ferredoxin component: FOB21_11750.
- Phenylacetyl-CoA => Phenylacetic acid. Phenylacetyl-CoA + H2O <=> Phenylacetic acid + CoA (R09840, EC 3.1.2.-). Catalysed by acyl-CoA thioesterase: paaI (FOB21_03920).
- Phenylpyruvate <=> L-Phenylalanine. L-Phenylalanine + 2-Oxoglutarate <=> Phenylpyruvate + L-Glutamate (R00694, EC 2.6.1.1, 2.6.1.9). Catalysed by aspartate aminotransferase: FOB21_04625; histidinol-phosphate aminotransferase: FOB21_04060, FOB21_12890.
- D-Phenylalanine => Phenylpyruvate. D-Phenylalanine + H2O + Quinone <=> Phenylpyruvate + Ammonia + Hydroquinone (R01374, EC 1.4.5.1). Catalysed by D-amino-acid dehydrogenase: FOB21_13285, FOB21_02240.
- 2-Phenylacetamide => Phenylacetic acid. 2-Phenylacetamide + H2O <=> Phenylacetic acid + Ammonia (R02540, EC 3.5.1.4). Catalysed by amidase: FOB21_01170.
